# Vesicle trafficking > exocytic trafficking > cross-kingdom extracellular vesicle trafficking > regulatory protein (TET8/9)

Organism: Glycine max
Source: MapMan bin assignment (MapMan store resource 533)

Genes assigned to this bin (3):
- LOC100791287 (tetraspanin-7)
- LOC100817788 (tetraspanin-8)
- LOC100819507 (tetraspanin family protein)

Identifier: 22.4.4.1
Parent bin: Vesicle trafficking > exocytic trafficking > cross-kingdom extracellular vesicle trafficking
